A KEGG organism pathway
Organism: Rossellomorea sedimentorum (Prokaryotes > Bacteria > Bacilli > Rossellomorea)
Genes are placed on KEGG's reference pathway by orthology. The organism may not use every step.
Only part of this genome's gene assignments is listed here.

Reactions:
CDP-diacylglycerol => Phosphatidylglycerophosphate. CDP-diacylglycerol + sn-Glycerol 3-phosphate <=> CMP + Phosphatidylglycerophosphate (R01801, EC 2.7.8.5). Catalysed by CDP-diacylglycerol---glycerol-3-phosphate 3-phosphatidyltransferase: pgsA (V1502_07650).
Phosphatidylglycerol => Cardiolipin. 2 Phosphatidylglycerol <=> Cardiolipin + Glycerol (R07390, EC 2.7.8.-). Catalysed by cardiolipin synthase A/B: cls (V1502_01185), cls (V1502_03920), cls (V1502_19665).

Name of this pathway: Glycerophospholipid metabolism - Rossellomorea sedimentorum
KEGG pathway rsj00564
Class: Metabolism > Lipid metabolism
